Pathway: Glycerophospholipid metabolism - Cylindrospermum stagnale
KEGG pathway csg00564
Organism: Cylindrospermum stagnale (Prokaryotes > Bacteria > Cyanobacteriota > Cylindrospermum)
Derived from the reference map by orthology, which does not show that the pathway is active here.
Class: Metabolism > Lipid metabolism

## Reactions
* Phosphatidate => CDP-diacylglycerol. CTP + Phosphatidate <=> Diphosphate + CDP-diacylglycerol (R01799, EC 2.7.7.41). Catalysed by phosphatidate cytidylyltransferase: Cylst_5115.
* 1,2-Diacyl-sn-glycerol => Phosphatidate. ATP + 1,2-Diacyl-sn-glycerol <=> ADP + Phosphatidate (R02240, EC 2.7.1.107). Catalysed by diacylglycerol kinase (ATP): Cylst_2208.
* sn-Glycero-3-phosphocholine => sn-Glycerol 3-phosphate + Choline. sn-Glycero-3-phosphocholine + H2O <=> Choline + sn-Glycerol 3-phosphate (R01030, EC 3.1.4.46). Catalysed by glycerophosphoryl diester phosphodiesterase: Cylst_2623.
* sn-Glycerol 3-phosphate <=> Glycerone phosphate. sn-Glycerol 3-phosphate + NAD+ <=> Glycerone phosphate + NADH + H+ (R00842, EC 1.1.1.94). Catalysed by glycerol-3-phosphate dehydrogenase (NAD(P)+): Cylst_3454.
* 1-Acyl-sn-glycerol 3-phosphate => Phosphatidate. Phosphatidate + CoA <=> 1-Acyl-sn-glycerol 3-phosphate + Acyl-CoA (R02241, EC 2.3.1.51). Catalysed by 1-acyl-sn-glycerol-3-phosphate acyltransferase: Cylst_5833.
* sn-Glycerol 3-phosphate <=> Glycerone phosphate. sn-Glycerol 3-phosphate + NADP+ <=> Glycerone phosphate + NADPH + H+ (R00844, EC 1.1.1.94). Catalysed by glycerol-3-phosphate dehydrogenase (NAD(P)+): Cylst_3454.
* sn-Glycerol 3-phosphate => 1-Acyl-sn-glycerol 3-phosphate. Acyl phosphate + sn-Glycerol 3-phosphate <=> 1-Acyl-sn-glycerol 3-phosphate + Orthophosphate (R12241, EC 2.3.1.275). Catalysed by acyl phosphate:glycerol-3-phosphate acyltransferase: Cylst_1419.
* sn-Glycero-3-phosphoethanolamine => Ethanolamine + sn-Glycerol 3-phosphate. sn-Glycero-3-phosphoethanolamine + H2O <=> Ethanolamine + sn-Glycerol 3-phosphate (R01470, EC 3.1.4.46). Catalysed by glycerophosphoryl diester phosphodiesterase: Cylst_2623.
* CDP-diacylglycerol => Phosphatidylglycerophosphate. CDP-diacylglycerol + sn-Glycerol 3-phosphate <=> CMP + Phosphatidylglycerophosphate (R01801, EC 2.7.8.5). Catalysed by CDP-diacylglycerol---glycerol-3-phosphate 3-phosphatidyltransferase: Cylst_3643.
* Phosphatidylglycerophosphate => Phosphatidylglycerol. Phosphatidylglycerophosphate + H2O <=> Phosphatidylglycerol + Orthophosphate (R02029, EC 3.1.3.27). Catalysed by phosphatidylglycerophosphatase: Cylst_6088.
* CDP-diacylglycerol + Phosphatidylglycerol => Cardiolipin. Phosphatidylglycerol + CDP-diacylglycerol <=> Cardiolipin + CMP (R02030, EC 2.7.8.41). Catalysed by cardiolipin synthase (CMP-forming): Cylst_0955.
* Phosphatidylglycerol => Cardiolipin. 2 Phosphatidylglycerol <=> Cardiolipin + Glycerol (R07390, EC 2.7.8.-). Catalysed by cardiolipin synthase A/B: Cylst_1577.
